Protoheme biosynthesis in Ellagibacter isourolithinifaciens

Class: Porphyrin-containing compound metabolism. Proteins placed by automatic annotation (unreviewed entries).

Member: coproporphyrin ferrochelatase (EC 4.99.1.9). Genes: cpfC (F8C90_01050, A0A6N6NVC6)
  Fe-coproporphyrin III + 2 H(+) = coproporphyrin III + Fe(2+) [RHEA:49572]
